Organism: Marisediminicola antarctica. Proteins placed by automatic annotation (unreviewed entries).

Sub-pathway: D-xylulose 5-phosphate from L-arabinose (bacterial route)
Step 1 of 3: L-arabinose isomerase (EC 5.3.1.4). Genes: araA (BHD05_00585, A0A7L5ADV7)
  beta-L-arabinopyranose = L-ribulose [RHEA:14821]

Pathway: L-arabinose degradation via L-ribulose (carbohydrate degradation) in Marisediminicola antarctica.
